Pathway: One carbon pool by folate - Paracoccus versutus
KEGG pathway pver00670
Organism: Paracoccus versutus (Prokaryotes > Bacteria > Alphaproteobacteria > Paracoccus)
Genes are placed on KEGG's reference pathway by orthology. The organism may not use every step.
Class: Metabolism > Metabolism of cofactors and vitamins

C1-unit interconversion, prokaryotes (module M00140, complete in this genome):
(1) Tetrahydrofolate <=> 5,10-Methylenetetrahydrofolate. 5,10-Methylenetetrahydrofolate + Glycine + H2O <=> Tetrahydrofolate + L-Serine (R00945, EC 2.1.2.1). Catalysed by glycine hydroxymethyltransferase: E3U25_09470.
(2) 5,10-Methylenetetrahydrofolate <=> 5,10-Methenyltetrahydrofolate. 5,10-Methylenetetrahydrofolate + NADP+ <=> 5,10-Methenyltetrahydrofolate + NADPH (R01220, EC 1.5.1.5). Catalysed by methylenetetrahydrofolate dehydrogenase (NADP+) / methenyltetrahydrofolate cyclohydrolase: folD (E3U25_10640), folD (E3U25_13150), folD (E3U25_19555), folD (E3U25_21015).
(3) 5,10-Methenyltetrahydrofolate <=> 10-Formyltetrahydrofolate. 5,10-Methenyltetrahydrofolate + H2O <=> 10-Formyltetrahydrofolate + H+ (R01655, EC 3.5.4.9). Catalysed by methylenetetrahydrofolate dehydrogenase (NADP+) / methenyltetrahydrofolate cyclohydrolase: folD.
(4) 10-Formyltetrahydrofolate <=> Tetrahydrofolate. Tetrahydrofolate + Formate + ATP <=> ADP + Orthophosphate + 10-Formyltetrahydrofolate (R00943, EC 6.3.4.3). Catalysed by formate--tetrahydrofolate ligase: E3U25_14715.

Betaine biosynthesis, choline => betaine (module M00555, complete in this genome):
(1) Choline => Betaine aldehyde. Choline + Acceptor <=> Betaine aldehyde + Reduced acceptor (R01025, EC 1.1.99.1). Catalysed by choline dehydrogenase: E3U25_02320, betA (E3U25_04405).
(2) Betaine aldehyde => Betaine. Betaine aldehyde + NAD+ + H2O <=> Betaine + NADH + 2 H+ (R02565, EC 1.2.1.8). Catalysed by betaine-aldehyde dehydrogenase: betB (E3U25_04400), E3U25_08810. Alternatively: Betaine aldehyde + NADP+ + H2O <=> Betaine + NADPH + 2 H+ (R02566, EC 1.2.1.8). Catalysed by betaine-aldehyde dehydrogenase: betB, E3U25_08810.

Methionine degradation (module M00035, partly present):
(1) L-Methionine => S-Adenosyl-L-methionine. Orthophosphate + Diphosphate + S-Adenosyl-L-methionine <=> ATP + L-Methionine + H2O (R00177, EC 2.5.1.6). Catalysed by S-adenosylmethionine synthetase: E3U25_04580.
(2) S-Adenosyl-L-methionine => S-Adenosyl-L-homocysteine. S-Adenosyl-L-methionine + DNA cytosine <=> S-Adenosyl-L-homocysteine + 5-Methylcytosine in DNA (R04858, EC 2.1.1.37). Catalysed by DNA (cytosine-5)-methyltransferase 1: E3U25_01760, E3U25_24175.
(3) S-Adenosyl-L-homocysteine => L-Homocysteine. S-Adenosyl-L-homocysteine + H2O <=> Adenosine + L-Homocysteine (R00192, EC 3.13.2.1). Catalysed by adenosylhomocysteinase: E3U25_20785.
(4) L-Serine + L-Homocysteine => L-Cystathionine. Reaction R01290. No gene is listed for this step.

Further reactions:
5-Methyltetrahydrofolate <=> Tetrahydrofolate. 5-Methyltetrahydrofolate + L-Homocysteine <=> Tetrahydrofolate + L-Methionine (R00946, EC 2.1.1.13). Catalysed by 5-methyltetrahydrofolate--homocysteine methyltransferase: bmt (E3U25_06220), metH (E3U25_23770).
Tetrahydrofolate <=> 5,10-Methylenetetrahydrofolate. [Protein]-S8-aminomethyldihydrolipoyllysine + Tetrahydrofolate <=> Dihydrolipoylprotein + 5,10-Methylenetetrahydrofolate + Ammonia (R04125, EC 2.1.2.10). Catalysed by glycine cleavage system T protein (aminomethyltransferase): gcvT (E3U25_17705), E3U25_19595.
5,10-Methylenetetrahydrofolate <=> Tetrahydrofolate. 5,10-Methylenetetrahydrofolate + dUMP + NADPH + H+ <=> Tetrahydrofolate + dTMP + NADP+ (R06613, EC 2.1.1.148). Catalysed by thymidylate synthase (FAD): E3U25_10420.
5,10-Methylenetetrahydrofolate => 5-Methyltetrahydrofolate. 5-Methyltetrahydrofolate + NAD+ <=> 5,10-Methylenetetrahydrofolate + NADH + H+ (R07168, EC 1.5.1.54). Catalysed by methylenetetrahydrofolate reductase (NADH): metF (E3U25_17540).
5,10-Methenyltetrahydrofolate => Folinic acid. Folinic acid <=> 5,10-Methenyltetrahydrofolate + H2O (R02300, EC 2.1.2.10). Catalysed by glycine cleavage system T protein (aminomethyltransferase): gcvT, E3U25_19595.
Folinic acid => 5,10-Methenyltetrahydrofolate. ATP + Folinic acid + H+ <=> ADP + Orthophosphate + 5,10-Methenyltetrahydrofolate (R02301, EC 6.3.3.2). Catalysed by 5-formyltetrahydrofolate cyclo-ligase: E3U25_13970.
5,10-Methenyltetrahydrofolate => Tetrahydrofolate. 5'-Phosphoribosylglycinamide + 5,10-Methenyltetrahydrofolate + H2O <=> 5'-Phosphoribosyl-N-formylglycinamide + Tetrahydrofolate (R04326, EC 2.1.2.2). Catalysed by phosphoribosylglycinamide formyltransferase 1: E3U25_05190.
10-Formyltetrahydrofolate => Tetrahydrofolate. 10-Formyltetrahydrofolate + H2O <=> Formate + Tetrahydrofolate (R00944, EC 3.5.1.10). Catalysed by formyltetrahydrofolate deformylase: purU (E3U25_10645), purU (E3U25_13145), purU (E3U25_19560), purU (E3U25_21020).
10-Formyltetrahydrofolate <=> Tetrahydrofolate. 10-Formyltetrahydrofolate + 5'-Phosphoribosylglycinamide <=> Tetrahydrofolate + 5'-Phosphoribosyl-N-formylglycinamide (R04325, EC 2.1.2.2). Catalysed by phosphoribosylglycinamide formyltransferase 1: E3U25_05190.
10-Formyltetrahydrofolate <=> Tetrahydrofolate. 10-Formyltetrahydrofolate + 1-(5'-Phosphoribosyl)-5-amino-4-imidazolecarboxamide <=> Tetrahydrofolate + 1-(5'-Phosphoribosyl)-5-formamido-4-imidazolecarboxamide (R04560, EC 2.1.2.3). Catalysed by phosphoribosylaminoimidazolecarboxamide formyltransferase / IMP cyclohydrolase: purH (E3U25_20930).

Other genes on the map:
E3U25_17695: glycine dehydrogenase (aminomethyl-transferring) [K00281; EC 1.4.4.2]
lpdA (E3U25_22125): dihydrolipoyl dehydrogenase [K00382; EC 1.8.1.4]
lpdA (E3U25_22545): dihydrolipoyl dehydrogenase [K00382; EC 1.8.1.4]
gcvH (E3U25_17700): glycine cleavage system protein GcvH [K02437]

Modules complete in this genome:
C1-unit interconversion, prokaryotes (M00140)
Betaine biosynthesis, choline => betaine (M00555)
Glycine cleavage system (M00621)
